Bradyrhizobium sp. SPXBL-02 DASA03005
=====================================

Carbohydrate-active enzymes of this genome, by CAZy family (locus or protein name [GenBank protein]).
Taxonomy ID: 3395912
Lineage: cellular organisms; Bacteria; Pseudomonadati; Pseudomonadota; Alphaproteobacteria; Hyphomicrobiales; Nitrobacteraceae; Bradyrhizobium; unclassified Bradyrhizobium
Glycoside Hydrolases (GH) in 51 proteins; GlycosylTransferases (GT) in 66 proteins; Carbohydrate Esterases (CE) in 8 proteins; Carbohydrate-Binding Modules (CBM) in 7 proteins

GH1
  ACNJYD_11850 [XYL94192.1]
GH3
  ACNJYD_18395 (NagZ) [XYL95435.1]
  ACNJYD_05840 [XYL93139.1]
GH5
  ACNJYD_04520 [XYL92889.1]
  ACNJYD_01340 [XYL92290.1]
GH10
  ACNJYD_33210 [XYL91116.1]
  ACNJYD_33210 [XYL91116.1]
GH12
  ACNJYD_08300 [XYL93599.1]
GH13
  ACNJYD_37870 [XYL91991.1]
  ACNJYD_37870 [XYL91991.1]
  ACNJYD_29615 [XYL90431.1]
  ACNJYD_29640 (TreY) [XYL90436.1]
  ACNJYD_23340 [XYL89240.1]
  ACNJYD_37865 [XYL91990.1]
  ACNJYD_16320 [XYL95043.1]
  ACNJYD_29620 (TreS) [XYL90432.1]
GH15
  ACNJYD_29605 [XYL90429.1]
GH17
  ACNJYD_18850 [XYL95519.1]
GH17+GT2
  ACNJYD_18840 [XYL95517.1]
GH23
  ACNJYD_15080 [XYL94811.1]
  ACNJYD_16940 [XYL95662.1]
  ACNJYD_16940 [XYL95662.1]
  ACNJYD_16590 [XYL95097.1]
  ACNJYD_16590 [XYL95097.1]
  ACNJYD_18325 [XYL95421.1]
  ACNJYD_29080 [XYL90333.1]
  ACNJYD_30660 [XYL95760.1]
  ACNJYD_32390 [XYL90958.1]
  ACNJYD_27895 [XYL90108.1]
GH28
  ACNJYD_10280 [XYL93913.1]
GH39
  ACNJYD_32685 [XYL91015.1]
  ACNJYD_32420 [XYL90964.1]
GH51
  ACNJYD_11115 [XYL94057.1]
GH73
  ACNJYD_23535 [XYL89276.1]
GH77
  ACNJYD_29610 (MalQ) [XYL90430.1]
GH79
  ACNJYD_29760 [XYL90458.1]
GH102
  ACNJYD_00855 [XYL92197.1]
GH103
  ACNJYD_29220 [XYL90360.1]
  ACNJYD_20380 [XYL88675.1]
  ACNJYD_18530 [XYL95462.1]
  ACNJYD_22675 [XYL89114.1]
  ACNJYD_32045 [XYL90892.1]
  ACNJYD_34025 [XYL91267.1]
  ACNJYD_06470 [XYL95582.1]
GH176
  ACNJYD_27650 [XYL90064.1]
  ACNJYD_27650 [XYL90064.1]
GH186
  ACNJYD_30550 [XYL90610.1]
  ACNJYD_30550 [XYL90610.1]
GHnc
  ACNJYD_32435 [XYL90967.1]
  ACNJYD_04620 [XYL92909.1]
  ACNJYD_29980 [XYL90498.1]
  ACNJYD_08440 [XYL93623.1]
GT1
  ACNJYD_24150 [XYL89392.1]
GT2
  ACNJYD_14525 [XYL94707.1]
  ACNJYD_10370 (NodC) [XYL93927.1]
  ACNJYD_29325 [XYL90379.1]
  ACNJYD_35175 [XYL91484.1]
  ACNJYD_32040 [XYL90891.1]
  ACNJYD_32040 [XYL90891.1]
  ACNJYD_20295 [XYL88658.1]
  ACNJYD_20295 [XYL88658.1]
  ACNJYD_06985 [XYL93356.1]
  ACNJYD_06985 [XYL93356.1]
  ACNJYD_19690 [XYL88543.1]
  ACNJYD_12800 [XYL94367.1]
  ACNJYD_35170 [XYL91483.1]
  ACNJYD_31965 [XYL90876.1]
  ACNJYD_23885 [XYL89345.1]
  ACNJYD_23820 [XYL89332.1]
  ACNJYD_30545 (MdoH) [XYL90609.1]
  ACNJYD_15400 [XYL94868.1]
  ACNJYD_34925 [XYL91438.1]
  ACNJYD_23805 [XYL89329.1]
GT4
  ACNJYD_02900 [XYL92583.1]
  ACNJYD_23335 [XYL89239.1]
  ACNJYD_24695 [XYL89493.1]
  ACNJYD_32455 [XYL90971.1]
  ACNJYD_32455 [XYL90971.1]
  ACNJYD_13335 [XYL94471.1]
  ACNJYD_13335 [XYL94471.1]
  ACNJYD_28990 [XYL90316.1]
  ACNJYD_32425 [XYL90965.1]
  ACNJYD_13200 [XYL94444.1]
  ACNJYD_23825 [XYL89333.1]
  ACNJYD_32410 [XYL90962.1]
  ACNJYD_13230 [XYL94450.1]
  ACNJYD_32415 [XYL90963.1]
  ACNJYD_24820 [XYL89518.1]
  ACNJYD_32670 [XYL91012.1]
  ACNJYD_27660 [XYL90066.1]
  ACNJYD_17320 [XYL95235.1]
  ACNJYD_12865 [XYL94380.1]
GT5
  ACNJYD_31010 (GlgA) [XYL90696.1]
  ACNJYD_27530 (GlgA) [XYL90040.1]
GT9
  ACNJYD_13205 (WaaF) [XYL94445.1]
GT19
  ACNJYD_17935 (LpxB) [XYL95348.1]
GT20
  ACNJYD_02625 [XYL92531.1]
GT23
  ACNJYD_10400 [XYL93933.1]
  ACNJYD_10400 [XYL93933.1]
GT26
  ACNJYD_23880 [XYL89344.1]
  ACNJYD_35190 [XYL91487.1]
  ACNJYD_35190 [XYL91487.1]
GT28
  ACNJYD_28795 (MurG) [XYL90280.1]
GT30
  ACNJYD_34870 [XYL91427.1]
GT32
  ACNJYD_01800 [XYL92377.1]
GT35
  ACNJYD_04040 [XYL92797.1]
GT39
  ACNJYD_32235 [XYL90927.1]
GT41
  ACNJYD_16925 [XYL95161.1]
  ACNJYD_14610 [XYL94720.1]
  ACNJYD_19645 [XYL88534.1]
  ACNJYD_16915 [XYL95160.1]
  ACNJYD_19640 [XYL88533.1]
  ACNJYD_19650 [XYL88535.1]
GT51
  ACNJYD_20750 [XYL88745.1]
  ACNJYD_25950 [XYL89733.1]
  ACNJYD_25950 [XYL89733.1]
  ACNJYD_19705 (PbpC) [XYL88546.1]
  ACNJYD_19705 (PbpC) [XYL88546.1]
  ACNJYD_37825 [XYL91984.1]
  ACNJYD_37655 (MtgA) [XYL91952.1]
GT119
  ACNJYD_28800 (FtsW) [XYL90281.1]
  ACNJYD_28800 (FtsW) [XYL90281.1]
GT121
  ACNJYD_13220 [XYL94448.1]
GTnc
  ACNJYD_23875 (WecB) [XYL89343.1]
  ACNJYD_31690 [XYL90822.1]
  ACNJYD_26185 [XYL89779.1]
  ACNJYD_12895 [XYL94386.1]
CE4
  ACNJYD_10365 (NodB) [XYL93926.1]
  ACNJYD_10365 (NodB) [XYL93926.1]
  ACNJYD_00475 [XYL92126.1]
  ACNJYD_00475 [XYL92126.1]
  ACNJYD_21475 [XYL88884.1]
  ACNJYD_16435 [XYL95066.1]
  ACNJYD_16440 [XYL95067.1]
  ACNJYD_11920 (PuuE) [XYL94205.1]
CE8
  ACNJYD_10285 [XYL93914.1]
CE11
  ACNJYD_28760 (LpxC) [XYL90274.1]
CBM48+GH13
  ACNJYD_24600 (TreZ) [XYL89476.1]
  ACNJYD_29625 (GlgB) [XYL90433.1]
  ACNJYD_24610 (GlgX) [XYL89478.1]
  ACNJYD_29635 (TreZ) [XYL90435.1]
  ACNJYD_29630 (GlgX) [XYL90434.1]
CBM50
  ACNJYD_02430 [XYL92496.1]
  ACNJYD_02430 [XYL92496.1]
CBM50+CBM50
  ACNJYD_18450 [XYL95446.1]